Receptor: erbb4a
Organism: Danio rerio

Ligands in cell-cell communication lists:
btc: listed by CellChatDB; EGF signalling; secreted signaling; KEGG: mmu04012
hbegfa: listed by CellChatDB; EGF signalling; secreted signaling; KEGG: mmu04012
hbegfb: listed by CellChatDB; EGF signalling; secreted signaling; KEGG: mmu04012
nrg1: listed by CellChatDB; NRG signalling; secreted signaling; KEGG: mmu04012
nrg2a: listed by CellChatDB; NRG signalling; secreted signaling; KEGG: mmu04012
nrg2b: listed by CellChatDB; NRG signalling; secreted signaling; KEGG: mmu04012
nrg3b: listed by CellChatDB; NRG signalling; secreted signaling; KEGG: mmu04012